# Protein translocation > endoplasmic reticulum > GET post-translational insertion system > receptor component GET2

Organism: Solanum lycopersicum
Source: MapMan bin assignment (MapMan store resource 539)

Genes assigned to this bin (2):
- Solyc03g120180
- LOC101255319 (uncharacterized LOC101255319)

Identifier: 23.3.2.1
Parent bin: Protein translocation > endoplasmic reticulum > GET post-translational insertion system
